Thiamine metabolism - Pseudodesulfovibrio nedwellii
KEGG pathway pnw00730
Organism: Pseudodesulfovibrio nedwellii (Prokaryotes > Bacteria > Thermodesulfobacteriota > Pseudodesulfovibrio)
Genes are placed on KEGG's reference pathway by orthology. The organism may not use every step.
Class: Metabolism > Metabolism of cofactors and vitamins

[Thiamine biosynthesis, prokaryotes, AIR (+ DXP/tyrosine) => TMP/TPP (module M00127, partly present)]
(1) Sulfur-carrier protein => Adenylyl-[sulfur-carrier protein]. Sulfur-carrier protein + ATP <=> Adenylyl-[sulfur-carrier protein] + Diphosphate (R07459, EC 2.7.7.73). Catalysed by sulfur carrier protein ThiS adenylyltransferase: SYK_08710, SYK_10370.
(2) Adenylyl-[sulfur-carrier protein] => Thiocarboxy-[sulfur-carrier protein]. Reaction R07461. No gene is listed for this step.
(3) New starting compound: L-Tyrosine => Iminoglycine. L-Tyrosine + S-Adenosyl-L-methionine + Reduced acceptor <=> Iminoglycine + 4-Cresol + 5'-Deoxyadenosine + L-Methionine + Acceptor (R10246, EC 4.1.99.19). Catalysed by 2-iminoacetate synthase: thiH (SYK_10380), hydG (SYK_30840).
(4) 1-Deoxy-D-xylulose 5-phosphate + Iminoglycine + Thiocarboxy-[sulfur-carrier protein] => 2-[(2R,5Z)-2-Carboxy-4-methylthiazol-5(2H)-ylidene]ethyl phosphate. 1-Deoxy-D-xylulose 5-phosphate + Iminoglycine + Thiocarboxy-[sulfur-carrier protein] <=> 2-[(2R,5Z)-2-Carboxy-4-methylthiazol-5(2H)-ylidene]ethyl phosphate + Sulfur-carrier protein + 2 H2O (R10247, EC 2.8.1.10). Catalysed by thiazole synthase: thiG (SYK_10390).
(5) 2-[(2R,5Z)-2-Carboxy-4-methylthiazol-5(2H)-ylidene]ethyl phosphate => 2-(2-Carboxy-4-methylthiazol-5-yl)ethyl phosphate. Reaction R09977. No gene is listed for this step.
(6) New starting compound: Aminoimidazole ribotide => 4-Amino-2-methyl-5-(phosphooxymethyl)pyrimidine. Aminoimidazole ribotide + S-Adenosyl-L-methionine <=> 4-Amino-2-methyl-5-(phosphooxymethyl)pyrimidine + 5'-Deoxyadenosine + L-Methionine + Formate + CO (R03472, EC 4.1.99.17). Catalysed by phosphomethylpyrimidine synthase: thiC (SYK_10350).
(7) 4-Amino-2-methyl-5-(phosphooxymethyl)pyrimidine => 4-Amino-5-hydroxymethyl-2-methylpyrimidine diphosphate. ATP + 4-Amino-2-methyl-5-(phosphooxymethyl)pyrimidine <=> ADP + 4-Amino-5-hydroxymethyl-2-methylpyrimidine diphosphate (R04509, EC 2.7.4.7). Catalysed by hydroxymethylpyrimidine/phosphomethylpyrimidine kinase: SYK_03360.
(8) 4-Amino-5-hydroxymethyl-2-methylpyrimidine diphosphate + 2-(2-Carboxy-4-methylthiazol-5-yl)ethyl phosphate => Thiamin monophosphate. 4-Amino-5-hydroxymethyl-2-methylpyrimidine diphosphate + 2-(2-Carboxy-4-methylthiazol-5-yl)ethyl phosphate <=> Thiamin monophosphate + Diphosphate + CO2 (R10712, EC 2.5.1.3). Catalysed by thiamine-phosphate pyrophosphorylase: thiE-1 (SYK_10360).
(9) Thiamin monophosphate => Thiamin diphosphate. ATP + Thiamin monophosphate <=> ADP + Thiamin diphosphate (R00617, EC 2.7.4.16). Catalysed by thiamine-monophosphate kinase: thiL (SYK_04090).

[Thiamine salvage pathway, HMP/HET => TMP (module M00899, partly present)]
(1) 5-(2-Hydroxyethyl)-4-methylthiazole => 4-Methyl-5-(2-phosphooxyethyl)thiazole. Reaction R04448. No gene is listed for this step.
(2) New starting compound: 4-Amino-5-hydroxymethyl-2-methylpyrimidine => 4-Amino-2-methyl-5-(phosphooxymethyl)pyrimidine. ATP + 4-Amino-5-hydroxymethyl-2-methylpyrimidine <=> ADP + 4-Amino-2-methyl-5-(phosphooxymethyl)pyrimidine (R03471, EC 2.7.1.49). Catalysed by hydroxymethylpyrimidine/phosphomethylpyrimidine kinase: SYK_03360.
(3) 4-Amino-2-methyl-5-(phosphooxymethyl)pyrimidine => 4-Amino-5-hydroxymethyl-2-methylpyrimidine diphosphate. Reaction R04509 (SYK_03360), as in step 7 of module M00127.
(4) 4-Amino-5-hydroxymethyl-2-methylpyrimidine diphosphate + 4-Methyl-5-(2-phosphooxyethyl)thiazole => Thiamin monophosphate. 4-Amino-5-hydroxymethyl-2-methylpyrimidine diphosphate + 4-Methyl-5-(2-phosphooxyethyl)thiazole <=> Diphosphate + Thiamin monophosphate (R03223, EC 2.5.1.3). Catalysed by thiamine-phosphate pyrophosphorylase: thiE-1.

[Further reactions]
* Thiamin monophosphate => Thiamine. Thiamin monophosphate + H2O <=> Thiamine + Orthophosphate (R02135, EC 3.1.3.1, 3.1.3.100). Catalysed by alkaline phosphatase: SYK_17410; ribosome biogenesis GTPase / thiamine phosphate phosphatase: SYK_14480, rsgA (SYK_15500).
* Thiamin diphosphate => Thiamin monophosphate. Thiamin diphosphate + H2O <=> Thiamin monophosphate + Orthophosphate (R00615, EC 3.6.1.-). Catalysed by ribosome biogenesis GTPase / thiamine phosphate phosphatase: SYK_14480, rsgA.
* Thiamin diphosphate => Thiamin triphosphate. Thiamin diphosphate + ADP <=> Thiamin triphosphate + AMP (R11319, EC 2.7.4.3). Catalysed by adenylate kinase: adk (SYK_05880).
* D-Glyceraldehyde 3-phosphate + Pyruvate => 1-Deoxy-D-xylulose 5-phosphate. Pyruvate + D-Glyceraldehyde 3-phosphate <=> 1-Deoxy-D-xylulose 5-phosphate + CO2 (R05636, EC 2.2.1.7). Catalysed by 1-deoxy-D-xylulose-5-phosphate synthase: dxs (SYK_16670).
* [Enzyme]-cysteine + L-Cysteine => [Enzyme]-S-sulfanylcysteine. [Enzyme]-cysteine + L-Cysteine <=> [Enzyme]-S-sulfanylcysteine + L-Alanine (R07460, EC 2.8.1.7). Catalysed by cysteine desulfurase: SYK_04750.
